Organism: Lotus japonicus
Source: MapMan bin assignment (PLAZA 5.0)

Genes assigned to this bin (3):
- Lj1g0014871
- Lj3g0007707
- Lj5g0009502

MapMan bin: Chromatin organisation > nucleosome remodeling > SWI/SNF chromatin remodeling complexes > BAF-type modules > component GLTSCR
Identifier: 12.4.1.2.4
Parent bin: Chromatin organisation > nucleosome remodeling > SWI/SNF chromatin remodeling complexes > BAF-type modules
